# Protein biosynthesis > aminoacyl-tRNA synthetase activities > tyrosine-tRNA ligase

Organism: Musa acuminata
Source: MapMan bin assignment (PLAZA 5.0)

Genes assigned to this bin (3):
- Ma02_g09330
- Ma08_g16640
- Ma08_g24360

Identifier: 17.2.21
Parent bin: Protein biosynthesis > aminoacyl-tRNA synthetase activities
